Metabolic network rhea_PROMA of Prochlorococcus marinus (strain SARG / CCMP1375 / SS120): one group of reactions.

- glutamate 5-kinase: ADP + L-glutamyl 5-phosphate <=> ATP + L-glutamate [generic compartment 1]. Genes: Pro_0864
- homoserine kinase: ADP + O-phospho-L-homoserine + H(+) <=> ATP + L-homoserine [generic compartment 1]. Genes: Pro_1066
- NAD(+) kinase: ADP + NADP(+) + H(+) <=> NAD(+) + ATP [generic compartment 1]. Genes: Pro_0180 or Pro_1343
- shikimate kinase: ADP + 3-phosphoshikimate + H(+) <=> ATP + shikimate [generic compartment 1]. Genes: Pro_0128
- thiamine-phosphate kinase: ADP + thiamine diphosphate <=> ATP + thiamine phosphate [generic compartment 1]. Genes: Pro_0024
- anhydro-N-acetylmuramic acid kinase: N-acetyl-beta-D-muramate 6-phosphate + ADP + H(+) <=> ATP + 1,6-anhydro-N-acetyl-beta-muramate + H2O [generic compartment 1]. Genes: Pro_0100
- 4-(cytidine 5'-diphospho)-2-C-methyl-D-erythritol kinase: ADP + 4-CDP-2-C-methyl-D-erythritol 2-phosphate + H(+) <=> ATP + 4-CDP-2-C-methyl-D-erythritol [generic compartment 1]. Genes: Pro_0764
- 2-C-methyl-D-erythritol 4-phosphate cytidylyltransferase: CTP + H(+) + 2-C-methyl-D-erythritol 4-phosphate <=> diphosphate + 4-CDP-2-C-methyl-D-erythritol [generic compartment 1]. Genes: Pro_0453
- non-specific serine/threonine protein kinase: O-phospho-L-seryl-[protein] + ADP <=> L-seryl-[protein] + ATP [generic compartment 1]. Genes: Pro_1423
- nucleoside-diphosphate kinase: ADP + a ribonucleoside 5'-triphosphate <=> ATP + a ribonucleoside 5'-diphosphate [generic compartment 1]. Genes: Pro_0050
- DNA-directed RNA polymerase: RNA(n) + a ribonucleoside 5'-triphosphate <=> diphosphate + RNA(n+1) [generic compartment 1]. Genes: Pro_1689 or Pro_1640 or Pro_1639 or Pro_1638 or Pro_1584
- polyribonucleotide nucleotidyltransferase: RNA(n) + a ribonucleoside 5'-diphosphate <=> RNA(n+1) + phosphate [generic compartment 1]. Genes: Pro_1307
- nucleoside-diphosphate kinase: ADP + a 2'-deoxyribonucleoside 5'-triphosphate <=> ATP + a 2'-deoxyribonucleoside 5'-diphosphate [generic compartment 1]. Genes: Pro_0050
- non-specific serine/threonine protein kinase: L-threonyl-[protein] + ATP <=> O-phospho-L-threonyl-[protein] + ADP [generic compartment 1]. Genes: Pro_1423
- guanylate kinase: GMP + ATP <=> GDP + ADP [generic compartment 1]. Genes: Pro_0465
- UMP kinase: UDP + ADP <=> UMP + ATP [generic compartment 1]. Genes: Pro_0522
- ribose-phosphate diphosphokinase: alpha-D-ribofuranose 5-phosphate + ATP <=> 5-phospho-alpha-D-ribose 1-diphosphate + AMP + 3 H(+) [generic compartment 1]. Genes: Pro_1118
- adenylyl-sulfate kinase: adenosine 5'-phosphosulfate + ATP <=> 3'-phosphoadenylyl sulfate + ADP + H(+) [generic compartment 1]. Genes: Pro_0190
- pantetheine-phosphate adenylyltransferase: 3'-dephospho-CoA + diphosphate <=> ATP + H(+) + (R)-4'-phosphopantetheine [generic compartment 1]. Genes: Pro_0952
- (d)CMP kinase: CDP + ADP <=> CMP + ATP [generic compartment 1]. Genes: Pro_1746
- dephospho-CoA kinase: 3'-dephospho-CoA + ATP <=> ADP + CoA + H(+) [generic compartment 1]. Genes: Pro_0053
- phosphoglycerate kinase: (2R)-3-phospho-glyceroyl phosphate + ADP <=> ATP + (2R)-3-phosphoglycerate [generic compartment 1]. Genes: Pro_0221
- UDP-N-acetylglucosamine diphosphorylase: UTP + N-acetyl-alpha-D-glucosamine 1-phosphate + H(+) <=> diphosphate + UDP-N-acetyl-alpha-D-glucosamine [generic compartment 1]. Genes: Pro_1050
- phospho-N-acetylmuramoyl-pentapeptide-transferase: UMP + di-trans,octa-cis-undecaprenyl diphospho-N-acetyl-alpha-D-muramoyl-L-alanyl-D-glutamyl-meso-2,6-diaminopimeloyl-D-alanyl-D-alanine <=> di-trans,octa-cis-undecaprenyl phosphate + UDP-N-acetyl-alpha-D-muramoyl-L-alanyl-gamma-D-glutamyl-meso-2,6-diaminopimeloyl-D-alanyl-D-alanine [generic compartment 1]. Genes: Pro_1878
- adenosylcobinamide-GDP ribazoletransferase: GMP + adenosylcobalamin 5'-phosphate + H(+) <=> alpha-ribazole 5'-phosphate + adenosylcob(III)inamide-GDP [generic compartment 1]. Genes: Pro_0302
- adenosylcobinamide-GDP ribazoletransferase: GMP + adenosylcob(III)alamin + H(+) <=> adenosylcob(III)inamide-GDP + alpha-ribazole [generic compartment 1]. Genes: Pro_0302
- acetylglutamate kinase: ADP + N-acetyl-L-glutamyl 5-phosphate <=> ATP + N-acetyl-L-glutamate [generic compartment 1]. Genes: Pro_0499
- adenylate kinase: 2 ADP <=> AMP + ATP [generic compartment 1]. Genes: Pro_1693
- (d)CMP kinase: ADP + dCDP <=> ATP + dCMP [generic compartment 1]. Genes: Pro_1746
- dTMP kinase: ADP + dTDP <=> ATP + dTMP [generic compartment 1]. Genes: Pro_0152

Group: Transferases: transferring phosphorus-containing groups (EC 2.7)
